# Glycolysis / Gluconeogenesis - Pseudodesulfovibrio thermohalotolerans
KEGG pathway pthe00010
Organism: Pseudodesulfovibrio thermohalotolerans (Prokaryotes > Bacteria > Thermodesulfobacteriota > Pseudodesulfovibrio)
The steps and any description are KEGG's general ones. This genome's genes are matched to them by orthology.
Only part of this genome's gene assignments is listed here.
Class: Metabolism > Carbohydrate metabolism

[Glycolysis (Embden-Meyerhof pathway), glucose => pyruvate (module M00001, complete in this genome)]
1) alpha-D-Glucose => alpha-D-Glucose 6-phosphate. ATP + alpha-D-Glucose <=> ADP + alpha-D-Glucose 6-phosphate (R01786, EC 2.7.1.2). Catalysed by glucokinase: LF599_10095.
2) alpha-D-Glucose 6-phosphate <=> D-Fructose 6-phosphate (R13199, EC 5.3.1.9). Catalysed by glucose-6-phosphate isomerase: LF599_16115.
3) D-Fructose 6-phosphate => D-Fructose 1,6-bisphosphate. ATP + D-Fructose 6-phosphate <=> ADP + D-Fructose 1,6-bisphosphate (R00756, EC 2.7.1.11). Catalysed by 6-phosphofructokinase 1: LF599_00005, LF599_17830.
4) D-Fructose 1,6-bisphosphate <=> Glycerone phosphate + D-Glyceraldehyde 3-phosphate (R01068, EC 4.1.2.13). Catalysed by fructose-bisphosphate aldolase, class II: LF599_14875; fructose-bisphosphate aldolase, class I: LF599_17455; fructose-bisphosphate aldolase / 2-amino-3,7-dideoxy-D-threo-hept-6-ulosonate synthase: LF599_04815, LF599_11165.
5) Glycerone phosphate <=> D-Glyceraldehyde 3-phosphate. D-Glyceraldehyde 3-phosphate <=> Glycerone phosphate (R01015, EC 5.3.1.1). Catalysed by triosephosphate isomerase (TIM): tpiA (LF599_09400).
6) D-Glyceraldehyde 3-phosphate <=> 3-Phospho-D-glyceroyl phosphate. D-Glyceraldehyde 3-phosphate + Orthophosphate + NAD+ <=> 3-Phospho-D-glyceroyl phosphate + NADH + H+ (R01061, EC 1.2.1.12). Catalysed by glyceraldehyde 3-phosphate dehydrogenase (phosphorylating): gap (LF599_08340).
7) 3-Phospho-D-glyceroyl phosphate <=> 3-Phospho-D-glycerate. ATP + 3-Phospho-D-glycerate <=> ADP + 3-Phospho-D-glyceroyl phosphate (R01512, EC 2.7.2.3). Catalysed by phosphoglycerate kinase: LF599_09395.
8) 3-Phospho-D-glycerate <=> 2-Phospho-D-glycerate. 2-Phospho-D-glycerate <=> 3-Phospho-D-glycerate (R01518, EC 5.4.2.11, 5.4.2.12). Catalysed by 2,3-bisphosphoglycerate-dependent phosphoglycerate mutase: gpmA (LF599_10860); 2,3-bisphosphoglycerate-independent phosphoglycerate mutase: gpmI (LF599_08085); 2,3-bisphosphoglycerate-dependent phosphoglycerate mutase: LF599_00120; 2,3-bisphosphoglycerate-independent phosphoglycerate mutase: LF599_05410, LF599_10025.
9) 2-Phospho-D-glycerate <=> Phosphoenolpyruvate. 2-Phospho-D-glycerate <=> Phosphoenolpyruvate + H2O (R00658, EC 4.2.1.11). Catalysed by enolase 1/2/3: eno (LF599_00905).
10) Phosphoenolpyruvate => Pyruvate. ATP + Pyruvate <=> ADP + Phosphoenolpyruvate (R00200, EC 2.7.1.40). Catalysed by pyruvate kinase: pyk (LF599_15110).

[Pyruvate oxidation, pyruvate => acetyl-CoA (module M00307, complete in this genome)]
1) Pyruvate + Thiamin diphosphate => 2-(alpha-Hydroxyethyl)thiamine diphosphate. Reaction R00014.
2) 2-(alpha-Hydroxyethyl)thiamine diphosphate + Enzyme N6-(lipoyl)lysine => [Dihydrolipoyllysine-residue acetyltransferase] S-acetyldihydrolipoyllysine + Thiamin diphosphate. Reaction R03270.
3) [Dihydrolipoyllysine-residue acetyltransferase] S-acetyldihydrolipoyllysine <=> Acetyl-CoA + Enzyme N6-(dihydrolipoyl)lysine. Acetyl-CoA + Enzyme N6-(dihydrolipoyl)lysine <=> CoA + [Dihydrolipoyllysine-residue acetyltransferase] S-acetyldihydrolipoyllysine (R02569, EC 2.3.1.12). Catalysed by pyruvate dehydrogenase E2 component (dihydrolipoyllysine-residue acetyltransferase): LF599_03940.
  Alternative to steps 1-3: Pyruvate => Acetyl-CoA. Pyruvate + CoA + NAD+ <=> Acetyl-CoA + CO2 + NADH + H+ (R00209, EC 1.2.1.104). Catalysed by dihydrolipoyl dehydrogenase: LF599_06270; pyruvate dehydrogenase E2 component (dihydrolipoyllysine-residue acetyltransferase): LF599_03940. Alternatively: 2 Reduced ferredoxin + Acetyl-CoA + CO2 + 2 H+ <=> 2 Oxidized ferredoxin + Pyruvate + CoA (R01196, EC 1.2.7.1, 1.2.7.11). Catalysed by 2-oxoglutarate/2-oxoacid ferredoxin oxidoreductase subunit alpha: LF599_00065, LF599_02830, LF599_06950, LF599_09980; 2-oxoglutarate/2-oxoacid ferredoxin oxidoreductase subunit beta: LF599_00070, LF599_02835, LF599_06955, LF599_09975; pyruvate-ferredoxin/flavodoxin oxidoreductase: nifJ (LF599_02910), nifJ (LF599_10290), nifJ (LF599_12185). Alternatively: Pyruvate + CoA + Oxidized flavodoxin <=> Acetyl-CoA + CO2 + Reduced flavodoxin (R10866, EC 1.2.8.1). Catalysed by pyruvate-ferredoxin/flavodoxin oxidoreductase: nifJ.
4) Enzyme N6-(dihydrolipoyl)lysine <=> Enzyme N6-(lipoyl)lysine. Enzyme N6-(dihydrolipoyl)lysine + NAD+ <=> Enzyme N6-(lipoyl)lysine + NADH + H+ (R07618, EC 1.8.1.4). Catalysed by dihydrolipoyl dehydrogenase: LF599_06270.

[Further reactions]
  D-Fructose 1,6-bisphosphate => D-Fructose 6-phosphate. D-Fructose 1,6-bisphosphate + H2O <=> D-Fructose 6-phosphate + Orthophosphate (R00762, EC 3.1.3.11). Catalysed by fructose-1,6-bisphosphatase II: glpX (LF599_01090); fructose-1,6-bisphosphatase I: fbp (LF599_07935).
  alpha-D-Glucose <=> beta-D-Glucose (R01602, EC 5.1.3.3). Catalysed by aldose 1-epimerase: LF599_03220.
  beta-D-Glucose => beta-D-Glucose 6-phosphate. ATP + beta-D-Glucose <=> ADP + beta-D-Glucose 6-phosphate (R01600, EC 2.7.1.2). Catalysed by glucokinase: LF599_10095.
  alpha-D-Glucose 6-phosphate <=> beta-D-Glucose 6-phosphate (R02739, EC 5.3.1.9). Catalysed by glucose-6-phosphate isomerase: LF599_16115.
  alpha-D-Glucose 6-phosphate <=> beta-D-Fructose 6-phosphate (R02740, EC 5.3.1.9). Catalysed by glucose-6-phosphate isomerase: LF599_16115.
  D-Glyceraldehyde 3-phosphate => 3-Phospho-D-glycerate. D-Glyceraldehyde 3-phosphate + NADP+ + H2O <=> 3-Phospho-D-glycerate + NADPH + H+ (R01058, EC 1.2.1.9). Catalysed by glyceraldehyde-3-phosphate dehydrogenase (NADP+): LF599_12920.
  Pyruvate <=> Phosphoenolpyruvate. ATP + Pyruvate + H2O <=> AMP + Phosphoenolpyruvate + Orthophosphate (R00199, EC 2.7.9.2). Catalysed by pyruvate, water dikinase: LF599_03645, LF599_08785, LF599_13870, LF599_14000.
  Acetyl-CoA => Acetate. ATP + Acetate + CoA <=> ADP + Acetyl-CoA + Orthophosphate (R00229, EC 6.2.1.13). Catalysed by acetate---CoA ligase (ADP-forming): LF599_02850, LF599_04455, LF599_15930.
  Acetate => Acetyl-CoA. ATP + Acetate + CoA <=> AMP + Diphosphate + Acetyl-CoA (R00235, EC 6.2.1.1). Catalysed by acetyl-CoA synthetase: acs (LF599_01595), acs (LF599_01765), LF599_01980.
  Ethanol <=> Acetaldehyde. Ethanol + NADP+ <=> Acetaldehyde + NADPH + H+ (R00746, EC 1.1.1.2). Catalysed by alcohol dehydrogenase (NADP+): LF599_01175.
  Ethanol <=> Acetaldehyde. Ethanol + NAD+ <=> Acetaldehyde + NADH + H+ (R00754, EC 1.1.1.1). Catalysed by alcohol dehydrogenase: LF599_00370, LF599_10370.
  D-Glucose 1-phosphate <=> alpha-D-Glucose 6-phosphate (R00959, EC 5.4.2.2). Catalysed by phosphomannomutase / phosphoglucomutase: LF599_13915.

[Modules complete in this genome]
  Glycolysis, core module involving three-carbon compounds (M00002)
  Glycolysis (Embden-Meyerhof pathway), glucose => pyruvate (M00001)
  Pyruvate oxidation, pyruvate => acetyl-CoA (M00307)
